Methylglyoxal degradation in Lodderomyces metapsilosis

Class: Secondary metabolite metabolism. Proteins placed by automatic annotation (unreviewed entries).

Sub-pathway: (R)-lactate from methylglyoxal
Step 1 of 2: lactoylglutathione lyase (EC 4.4.1.5). Genes: I9W82_000815 (A0A8H7ZH98)
  (R)-S-lactoylglutathione = methylglyoxal + glutathione [RHEA:19069]
Step 2 of 2: hydroxyacylglutathione hydrolase (EC 3.1.2.6). Genes: I9W82_002885 (A0A8H7ZHE7)
  an S-(2-hydroxyacyl)glutathione + H2O = a 2-hydroxy carboxylate + glutathione + H(+) [RHEA:21864]
